L-cysteine biosynthesis in Afipia felis

Class: Amino-acid biosynthesis. Proteins placed by automatic annotation (unreviewed entries).

Sub-pathway: L-cysteine from L-serine
Step 1 of 2: serine O-acetyltransferase (EC 2.3.1.30). Genes: cysE (BN961_00946, A0A090N6W3)
  L-serine + acetyl-CoA = O-acetyl-L-serine + CoA [RHEA:24560]
Step 2 of 2: cysteine synthase (EC 2.5.1.47). Genes: cysK1_2 (BN961_01388, A0A090MNZ0)
  O-acetyl-L-serine + hydrogen sulfide = L-cysteine + acetate [RHEA:14829]
